Gluconeogenesis in Mycobacterium decipiens

Class: Carbohydrate biosynthesis. Proteins placed by automatic annotation (unreviewed entries).

Member: phosphoenolpyruvate carboxykinase (GTP) (EC 4.1.1.32). Genes: pckG (B8W66_05440, A0A1X2LXQ5)
  oxaloacetate + GTP = phosphoenolpyruvate + GDP + CO2 [RHEA:10388]
Member: fructose-bisphosphatase (EC 3.1.3.11). Genes: B8W66_20550 (A0A1X2LQ40)
  beta-D-fructose 1,6-bisphosphate + H2O = beta-D-fructose 6-phosphate + phosphate [RHEA:11064]
Member: glucose-6-phosphate isomerase (EC 5.3.1.9). Genes: pgi (B8W66_10715, A0A1X2LV42)
  alpha-D-glucose 6-phosphate = beta-D-fructose 6-phosphate [RHEA:11816]
Member: triose-phosphate isomerase (EC 5.3.1.1). Genes: tpiA (B8W66_11525, A0A1X2LUU1)
  D-glyceraldehyde 3-phosphate = dihydroxyacetone phosphate [RHEA:18585]
Member: pyruvate carboxylase (EC 6.4.1.1). Genes: B8W66_13005 (A0A1X2LU47)
  hydrogencarbonate + pyruvate + ATP = oxaloacetate + ADP + phosphate + H(+) [RHEA:20844]
